Organism: Paracoccus hibiscisoli. Proteins placed by automatic annotation (unreviewed entries).

Sub-pathway: L-serine from 3-phospho-D-glycerate
Step 1 of 3: phosphoglycerate dehydrogenase (EC 1.1.1.95). Genes: FA740_07600 (A0A4U0QUP5)
  (2R)-3-phosphoglycerate + NAD(+) = 3-phosphooxypyruvate + NADH + H(+) [RHEA:12641]
Step 2 of 3: phosphoserine transaminase (EC 2.6.1.52). Genes: FA740_07605 (A0A4U0QT03)
  O-phospho-L-serine + 2-oxoglutarate = 3-phosphooxypyruvate + L-glutamate [RHEA:14329]
Step 3 of 3: phosphoserine phosphatase (EC 3.1.3.3). Genes: serB (FA740_07610, A0A4U0RAK2)
  O-phospho-D-serine + H2O = D-serine + phosphate [RHEA:24873]
  O-phospho-L-serine + H2O = L-serine + phosphate [RHEA:21208]

Pathway: L-serine biosynthesis (amino-acid biosynthesis) in Paracoccus hibiscisoli.
